Glutamate metabolism in Caballeronia sordidicola
Subsystem of EMBL GEMs Caballeronia sordidicola, a genome-scale metabolic model of Caballeronia sordidicola. It holds 7 reactions and 6 genes.
The model file names no subsystems; reactions are grouped by the subsystem or pathway that their identifiers have in BiGG, VMH, KEGG or MetaCyc, so a group may be only a fragment of its pathway.

1. Glutaminase (GLUNpp), EC 6.3.5.5
   L-Glutamine + H2O -> L-Glutamate + Ammonium  (periplasm)
   Genes: WP_060857147.1

2. Glutamine synthetase (GLNS), EC 6.3.1.2
   ATP + L-Glutamate + Ammonium -> ADP + L-Glutamine + H+ + Phosphate  (cytosol)
   Genes: WP_060816923.1

3. Glutaminase (GLUN), EC 6.3.5.5
   L-Glutamine + H2O -> L-Glutamate + Ammonium  (cytosol)
   Genes: WP_060857147.1

4. Glutamate Decarboxylase (GLUDC), EC 4.1.1.15
   L-Glutamate + H+ -> 4-Aminobutanoate + CO2  (cytosol)
   Genes: WP_060857304.1

5. Glutamate dehydrogenase  NAD (GLUDxi), EC 1.4.1.4
   L-Glutamate + H2O + NAD+ -> 2-Oxoglutarate + H+ + NADH + Ammonium  (cytosol)
   Genes: WP_060817231.1

6. Glutamate dehydrogenase (NADP) (GLUDy), EC 1.4.1.4
   L-Glutamate + H2O + NADP+ <-> 2-Oxoglutarate + H+ + NADPH + Ammonium  (cytosol)
   Genes: WP_060817231.1

7. Glutamate synthase (NADPH) (GLUSy), EC 1.4.1.13
   2-Oxoglutarate + L-Glutamine + H+ + NADPH -> 2 L-Glutamate + NADP+  (cytosol)
   Genes: WP_060858217.1 and WP_060858218.1

Genes: WP_060816923.1, WP_060857304.1, WP_060817231.1, WP_060857147.1, WP_060858217.1, WP_060858218.1